L-phenylalanine degradation in Aeromicrobium flavum

Class: Amino-acid degradation. Proteins placed by automatic annotation (unreviewed entries).

Other members. Genes: AFL01nite_22640 (A0A512HWW3)
